Bacterial chemotaxis - Providencia xihuensis
KEGG pathway pxh02030
Organism: Providencia xihuensis (Prokaryotes > Bacteria > Enterobacteria > Providencia)
Genes are placed on KEGG's reference pathway by orthology. The organism may not use every step.
Only part of this genome's gene assignments is listed here.
Class: Cellular Processes > Cell motility

## Interactions and regulation (reference wiring, genes placed by orthology)
* cheA activates cheY and ACE2AL_13450 [cheB] by phosphorylation.
* ACE2AL_13450 [cheB] activates and inhibits ACE2AL_17105 [mcp]/ACE2AL_13465 [tsr] by demethylation.
* ACE2AL_17105 [mcp]/ACE2AL_13465 [tsr] activates cheA.
* cheY acts indirectly on the complex of fliN + fliM + fliG.
* The complex of fliN + fliM + fliG acts indirectly on the complex of motA + motB.
* fliN inhibits cheY by dephosphorylation.
* Dipeptide activates dppA.
* Serine activates ACE2AL_13465 [tsr].
* ACE2AL_13465 [tsr] activates cheA.

## Genes
* fliG (ACE2AL_13240): flagellar motor switch protein FliG [K02410]
* fliM (ACE2AL_13270): flagellar motor switch protein FliM [K02416]
* fliN (ACE2AL_13275): flagellar motor switch protein FliN [K02417]
* motA (ACE2AL_13485): chemotaxis protein MotA [K02556]
* motB (ACE2AL_13480): chemotaxis protein MotB [K02557]
* ACE2AL_17105: methyl-accepting chemotaxis protein [K03406]
* cheA (ACE2AL_13475): (GenBank) chemotaxis protein CheA [K03407; EC 2.7.13.3]
* ACE2AL_13450: chemotaxis response regulator protein-glutamate methylesterase [K03412; EC 3.1.1.61, 3.5.1.44]
* cheY (ACE2AL_13445): (GenBank) chemotaxis response regulator CheY [K03413]
* ACE2AL_13465: methyl-accepting chemotaxis protein [K05874]
* dppA (ACE2AL_01430): dipeptide transport system substrate-binding protein [K12368]
